Organism: Kocuria marina subsp. indica. Proteins placed by automatic annotation (unreviewed entries).

Sub-pathway: phenylpyruvate from prephenate
Step 1 of 1: prephenate dehydratase (EC 4.2.1.51). Genes: pheA (SAMN06296028_11713, A0A1X7DXD7)
  prephenate + H(+) = 3-phenylpyruvate + CO2 + H2O [RHEA:21648]

Pathway: L-phenylalanine biosynthesis (amino-acid biosynthesis) in Kocuria marina subsp. indica.
